A KEGG organism pathway
Organism: Temnothorax americanus (Eukaryotes > Animals > Insects > Hymenoptera)
Projected from a reference pathway through KEGG orthologs, so not all of it need apply to this organism.
Only part of this genome's gene assignments is listed here.

[Reaction sequence 1]
Step 1: Octanoyl-[acp] => [Glycine cleavage system H]-N6-octanoyl-L-lysine. Octanoyl-[acp] + Glycine cleavage system H <=> [Glycine cleavage system H]-N6-octanoyl-L-lysine + Acyl-carrier protein (R12428, EC 2.3.1.181). Catalysed by lipoyl(octanoyl) transferase 2: Lipt2 (143897861).
Step 2: [Glycine cleavage system H]-N6-octanoyl-L-lysine => Dihydrolipoylprotein. [Glycine cleavage system H]-N6-octanoyl-L-lysine + [Fe-S] cluster scaffold protein carrying a [4Fe-4S]2+ cluster + 2 S-Adenosyl-L-methionine + 2 Reduced [2Fe-2S] ferredoxin + 8 H+ <=> Dihydrolipoylprotein + [Fe-S] cluster scaffold protein + 2 Hydrogen sulfide + 4 Fe2+ + 2 L-Methionine + 2 5'-Deoxyadenosine + 2 Oxidized [2Fe-2S] ferredoxin (R12424, EC 2.8.1.8). Catalysed by lipoyl synthase: Las (143905379).
Step 3: Dihydrolipoylprotein => Enzyme N6-(dihydrolipoyl)lysine. Dihydrolipoylprotein + Lipoyl-carrier protein E2 <=> Glycine cleavage system H + Enzyme N6-(dihydrolipoyl)lysine (R12432, EC 2.3.1.204). Catalysed by lipoyltransferase 1: Lipt1 (143900035).

[Reaction sequence 2]
Step 1: Octanoyl-[acp] => [Lipoyl-carrier protein E2]-N6-octanoyl-L-lysine. Octanoyl-[acp] + Lipoyl-carrier protein E2 <=> [Lipoyl-carrier protein E2]-N6-octanoyl-L-lysine + Acyl-carrier protein (R12427, EC 2.3.1.181). Catalysed by lipoyltransferase 1: Lipt1.
Step 2: [Lipoyl-carrier protein E2]-N6-octanoyl-L-lysine => Enzyme N6-(dihydrolipoyl)lysine. [Lipoyl-carrier protein E2]-N6-octanoyl-L-lysine + [Fe-S] cluster scaffold protein carrying a [4Fe-4S]2+ cluster + 2 S-Adenosyl-L-methionine + 2 Reduced [2Fe-2S] ferredoxin + 8 H+ <=> Enzyme N6-(dihydrolipoyl)lysine + [Fe-S] cluster scaffold protein + 2 Hydrogen sulfide + 4 Fe2+ + 2 L-Methionine + 2 5'-Deoxyadenosine + 2 Oxidized [2Fe-2S] ferredoxin (R12423, EC 2.8.1.8). Catalysed by lipoyl synthase: Las.
Step 3: From the substrate of step 1: Octanoyl-[acp] => [Glycine cleavage system H]-N6-octanoyl-L-lysine. Reaction R12428 (Lipt2), as in step 1 of reaction sequence 1.
Step 4: [Glycine cleavage system H]-N6-octanoyl-L-lysine => Dihydrolipoylprotein. Reaction R12424 (Las), as in step 2 of reaction sequence 1.

[Reaction sequence 3 (genes listed for only part of it)]
Step 1: Glycine + Lipoylprotein => [Protein]-S8-aminomethyldihydrolipoyllysine + CO2. Reaction R03425.
Step 2: [Protein]-S8-aminomethyldihydrolipoyllysine + Tetrahydrofolate <=> Dihydrolipoylprotein + 5,10-Methylenetetrahydrofolate + Ammonia (R04125, EC 2.1.2.10). Catalysed by glycine cleavage system T protein (aminomethyltransferase): 143901031.
Step 3: Dihydrolipoylprotein <=> Lipoylprotein. Dihydrolipoylprotein + NAD+ <=> Lipoylprotein + NADH + H+ (R03815, EC 1.8.1.4). Catalysed by dihydrolipoyl dehydrogenase: 143899618.
Step 4: From the substrate of step 2: Glycine + Tetrahydrofolate => Ammonia + 5,10-Methylenetetrahydrofolate. Glycine + Tetrahydrofolate + NAD+ <=> 5,10-Methylenetetrahydrofolate + Ammonia + CO2 + NADH + H+ (R01221, EC 1.4.1.27). Catalysed by dihydrolipoyl dehydrogenase: 143899618; glycine cleavage system T protein (aminomethyltransferase): 143901031; glycine cleavage system H protein: Ppl (143908698).

[Further reactions]
* Pyruvate + Thiamin diphosphate => 2-(alpha-Hydroxyethyl)thiamine diphosphate. Pyruvate + Thiamin diphosphate <=> 2-(alpha-Hydroxyethyl)thiamine diphosphate + CO2 (R00014, EC 1.2.4.1). Catalysed by pyruvate dehydrogenase E1 component subunit beta: 143894076, Pdhb (143899007).
* 2-(alpha-Hydroxyethyl)thiamine diphosphate + Enzyme N6-(lipoyl)lysine <=> [Dihydrolipoyllysine-residue acetyltransferase] S-acetyldihydrolipoyllysine + Thiamin diphosphate (R03270, EC 1.2.4.1). Catalysed by pyruvate dehydrogenase E1 component subunit beta: 143894076, Pdhb.
* [Dihydrolipoyllysine-residue acetyltransferase] S-acetyldihydrolipoyllysine => Acetyl-CoA + Enzyme N6-(dihydrolipoyl)lysine. Acetyl-CoA + Enzyme N6-(dihydrolipoyl)lysine <=> CoA + [Dihydrolipoyllysine-residue acetyltransferase] S-acetyldihydrolipoyllysine (R02569, EC 2.3.1.12). Catalysed by pyruvate dehydrogenase E2 component (dihydrolipoyllysine-residue acetyltransferase): 143893936, Muc (143896738).
* Enzyme N6-(dihydrolipoyl)lysine <=> Enzyme N6-(lipoyl)lysine. Enzyme N6-(dihydrolipoyl)lysine + NAD+ <=> Enzyme N6-(lipoyl)lysine + NADH + H+ (R07618, EC 1.8.1.4). Catalysed by dihydrolipoyl dehydrogenase: 143899618.
* Links Enzyme N6-(dihydrolipoyl)lysine + 2-Methylpropanoyl-CoA and [Dihydrolipoyllysine-residue (2-methylpropanoyl)transferase] S-(2-methylpropanoyl)dihydrolipoyllysine. 2-Methylpropanoyl-CoA + Enzyme N6-(dihydrolipoyl)lysine <=> CoA + [Dihydrolipoyllysine-residue (2-methylpropanoyl)transferase] S-(2-methylpropanoyl)dihydrolipoyllysine (R02662, EC 2.3.1.168). Catalysed by 2-oxoisovalerate dehydrogenase E2 component (dihydrolipoyl transacylase): Dbct (143904298).
* Links Enzyme N6-(dihydrolipoyl)lysine + (S)-2-Methylbutanoyl-CoA and [Dihydrolipoyllysine-residue (2-methylpropanoyl)transferase] S-(2-methylbutanoyl)dihydrolipoyllysine. (S)-2-Methylbutanoyl-CoA + Enzyme N6-(dihydrolipoyl)lysine <=> CoA + [Dihydrolipoyllysine-residue (2-methylpropanoyl)transferase] S-(2-methylbutanoyl)dihydrolipoyllysine (R03174, EC 2.3.1.168). Catalysed by 2-oxoisovalerate dehydrogenase E2 component (dihydrolipoyl transacylase): Dbct.
* Links Enzyme N6-(dihydrolipoyl)lysine + 3-Methylbutanoyl-CoA and [Dihydrolipoyllysine-residue (2-methylpropanoyl)transferase] S-(3-methylbutanoyl)dihydrolipoyllysine. 3-Methylbutanoyl-CoA + Enzyme N6-(dihydrolipoyl)lysine <=> CoA + [Dihydrolipoyllysine-residue (2-methylpropanoyl)transferase] S-(3-methylbutanoyl)dihydrolipoyllysine (R04097, EC 2.3.1.168). Catalysed by 2-oxoisovalerate dehydrogenase E2 component (dihydrolipoyl transacylase): Dbct.
* 2-Oxoglutarate + Thiamin diphosphate => 3-Carboxy-1-hydroxypropyl-ThPP. 2-Oxoglutarate + Thiamin diphosphate <=> 3-Carboxy-1-hydroxypropyl-ThPP + CO2 (R00621, EC 1.2.4.2). Catalysed by 2-oxoglutarate dehydrogenase E1 component: Nc73ef (143898443), 143899680.
* 3-Carboxy-1-hydroxypropyl-ThPP + Enzyme N6-(lipoyl)lysine <=> [Dihydrolipoyllysine-residue succinyltransferase] S-succinyldihydrolipoyllysine + Thiamin diphosphate (R03316, EC 1.2.4.2). Catalysed by 2-oxoglutarate dehydrogenase E1 component: Nc73ef, 143899680.
* Links Thiamin diphosphate + 3-Methyl-2-oxobutanoic acid and 2-Methyl-1-hydroxypropyl-ThPP. 3-Methyl-2-oxobutanoic acid + Thiamin diphosphate <=> 2-Methyl-1-hydroxypropyl-ThPP + CO2 (R07599, EC 1.2.4.4). Catalysed by 2-oxoisovalerate dehydrogenase E1 component subunit alpha: Bckdha (143896826); 2-oxoisovalerate dehydrogenase E1 component subunit beta: Bckdhb (143900535).
* Links 2-Methyl-1-hydroxypropyl-ThPP + Enzyme N6-(lipoyl)lysine and Thiamin diphosphate + [Dihydrolipoyllysine-residue (2-methylpropanoyl)transferase] S-(2-methylpropanoyl)dihydrolipoyllysine. 2-Methyl-1-hydroxypropyl-ThPP + Enzyme N6-(lipoyl)lysine <=> [Dihydrolipoyllysine-residue (2-methylpropanoyl)transferase] S-(2-methylpropanoyl)dihydrolipoyllysine + Thiamin diphosphate (R07600, EC 1.2.4.4). Catalysed by 2-oxoisovalerate dehydrogenase E1 component subunit alpha: Bckdha; 2-oxoisovalerate dehydrogenase E1 component subunit beta: Bckdhb.
* Links Thiamin diphosphate + 4-Methyl-2-oxopentanoate and 3-Methyl-1-hydroxybutyl-ThPP. 4-Methyl-2-oxopentanoate + Thiamin diphosphate <=> 3-Methyl-1-hydroxybutyl-ThPP + CO2 (R07601, EC 1.2.4.4). Catalysed by 2-oxoisovalerate dehydrogenase E1 component subunit alpha: Bckdha; 2-oxoisovalerate dehydrogenase E1 component subunit beta: Bckdhb.
* Links 3-Methyl-1-hydroxybutyl-ThPP + Enzyme N6-(lipoyl)lysine and Thiamin diphosphate + [Dihydrolipoyllysine-residue (2-methylpropanoyl)transferase] S-(3-methylbutanoyl)dihydrolipoyllysine. 3-Methyl-1-hydroxybutyl-ThPP + Enzyme N6-(lipoyl)lysine <=> [Dihydrolipoyllysine-residue (2-methylpropanoyl)transferase] S-(3-methylbutanoyl)dihydrolipoyllysine + Thiamin diphosphate (R07602, EC 1.2.4.4). Catalysed by 2-oxoisovalerate dehydrogenase E1 component subunit alpha: Bckdha; 2-oxoisovalerate dehydrogenase E1 component subunit beta: Bckdhb.
* Links Thiamin diphosphate + (S)-3-Methyl-2-oxopentanoic acid and 2-Methyl-1-hydroxybutyl-ThPP. (S)-3-Methyl-2-oxopentanoic acid + Thiamin diphosphate <=> 2-Methyl-1-hydroxybutyl-ThPP + CO2 (R07603, EC 1.2.4.4). Catalysed by 2-oxoisovalerate dehydrogenase E1 component subunit alpha: Bckdha; 2-oxoisovalerate dehydrogenase E1 component subunit beta: Bckdhb.
* Links 2-Methyl-1-hydroxybutyl-ThPP + Enzyme N6-(lipoyl)lysine and Thiamin diphosphate + [Dihydrolipoyllysine-residue (2-methylpropanoyl)transferase] S-(2-methylbutanoyl)dihydrolipoyllysine. 2-Methyl-1-hydroxybutyl-ThPP + Enzyme N6-(lipoyl)lysine <=> [Dihydrolipoyllysine-residue (2-methylpropanoyl)transferase] S-(2-methylbutanoyl)dihydrolipoyllysine + Thiamin diphosphate (R07604, EC 1.2.4.4). Catalysed by 2-oxoisovalerate dehydrogenase E1 component subunit alpha: Bckdha; 2-oxoisovalerate dehydrogenase E1 component subunit beta: Bckdhb.
* Thiamin diphosphate + 2-Oxoadipate => 4-Carboxy-1-hydroxybutyryl-ThPP. 2-Oxoadipate + Thiamin diphosphate <=> 4-Carboxy-1-hydroxybutyryl-ThPP + CO2 (R13166, EC 1.2.4.-). Catalysed by 2-oxoadipate dehydrogenase E1 component: 143903994.
* 4-Carboxy-1-hydroxybutyryl-ThPP + Enzyme N6-(lipoyl)lysine <=> [Dihydrolipoyllysine-residue succinyltransferase] S-glutaryldihydrolipoyllysine + Thiamin diphosphate (R13167, EC 1.2.4.-). Catalysed by 2-oxoadipate dehydrogenase E1 component: 143903994.
* [Dihydrolipoyllysine-residue succinyltransferase] S-glutaryldihydrolipoyllysine => Enzyme N6-(dihydrolipoyl)lysine + Glutaryl-CoA. Glutaryl-CoA + Enzyme N6-(dihydrolipoyl)lysine <=> CoA + [Dihydrolipoyllysine-residue succinyltransferase] S-glutaryldihydrolipoyllysine (R02571, EC 2.3.1.61). Catalysed by 2-oxoglutarate dehydrogenase E2 component (dihydrolipoamide succinyltransferase): 143894996.
* [Dihydrolipoyllysine-residue succinyltransferase] S-succinyldihydrolipoyllysine => Succinyl-CoA + Enzyme N6-(dihydrolipoyl)lysine. Succinyl-CoA + Enzyme N6-(dihydrolipoyl)lysine <=> CoA + [Dihydrolipoyllysine-residue succinyltransferase] S-succinyldihydrolipoyllysine (R02570, EC 2.3.1.61). Catalysed by 2-oxoglutarate dehydrogenase E2 component (dihydrolipoamide succinyltransferase): 143894996.
* Lipoyl-AMP => Enzyme N6-(lipoyl)lysine. Lipoyl-AMP + Lipoyl-carrier protein E2 <=> Enzyme N6-(lipoyl)lysine + AMP (R12450). Catalysed by lipoyltransferase 1: Lipt1.

The pathway described above: Lipoic acid metabolism - Temnothorax americanus
KEGG pathway tame00785
Class: Metabolism > Metabolism of cofactors and vitamins

[Modules complete in this genome]
* Lipoic acid biosynthesis, eukaryotes, octanoyl-ACP => dihydrolipoyl-H (M00882)
* Lipoic acid biosynthesis, animals and bacteria, octanoyl-ACP => dihydrolipoyl-H => dihydrolipoyl-E2 (M00883)
